Organism: Coffea arabica. Proteins placed by automatic annotation (unreviewed entries).

Member: cellulose synthase (UDP-forming) (EC 2.4.1.12). Genes: LOC113693693 (A0A6P6SQD6), LOC113700056 (A0A6P6TCT5), LOC113702210 (A0A6P6TKP8), LOC113703571 (A0A6P6TRM9), LOC113706760 (A0A6P6U376), LOC113710858 (A0A6P6UGP1), LOC113713304 (A0A6P6UR42), LOC113714661 (A0A6P6UUR9), LOC113723958 (A0A6P6VL79)
  [(1->4)-beta-D-glucosyl](n) + UDP-alpha-D-glucose = [(1->4)-beta-D-glucosyl](n+1) + UDP + H(+) [RHEA:19929]

Pathway: plant cellulose biosynthesis (glycan metabolism) in Coffea arabica.
